1-deoxy-D-xylulose 5-phosphate biosynthesis in Actinomadura madurae

Class: Metabolic intermediate biosynthesis. Proteins placed by automatic annotation (unreviewed entries).

Sub-pathway: 1-deoxy-D-xylulose 5-phosphate from D-glyceraldehyde 3-phosphate and pyruvate
Step 1 of 1: 1-deoxy-D-xylulose-5-phosphate synthase (EC 2.2.1.7). Genes: dxs (SAMN04489713_102283, A0A1I4ZPG7)
  D-glyceraldehyde 3-phosphate + pyruvate + H(+) = 1-deoxy-D-xylulose 5-phosphate + CO2 [RHEA:12605]
